# One carbon pool by folate - Rhizobium anhuiense bv. trifolii
KEGG pathway raw00670
Organism: Rhizobium anhuiense bv. trifolii (Prokaryotes > Bacteria > Alphaproteobacteria > Rhizobium)
Derived from the reference map by orthology, which does not show that the pathway is active here.
Class: Metabolism > Metabolism of cofactors and vitamins

C1-unit interconversion, prokaryotes (module M00140, complete in this genome):
Step 1: Tetrahydrofolate <=> 5,10-Methylenetetrahydrofolate. 5,10-Methylenetetrahydrofolate + Glycine + H2O <=> Tetrahydrofolate + L-Serine (R00945, EC 2.1.2.1). Catalysed by glycine hydroxymethyltransferase: NE851_07080, NE851_17885.
Step 2: 5,10-Methylenetetrahydrofolate <=> 5,10-Methenyltetrahydrofolate. 5,10-Methylenetetrahydrofolate + NADP+ <=> 5,10-Methenyltetrahydrofolate + NADPH (R01220, EC 1.5.1.5). Catalysed by methylenetetrahydrofolate dehydrogenase (NADP+) / methenyltetrahydrofolate cyclohydrolase: folD (NE851_13715).
Step 3: 5,10-Methenyltetrahydrofolate <=> 10-Formyltetrahydrofolate. 5,10-Methenyltetrahydrofolate + H2O <=> 10-Formyltetrahydrofolate + H+ (R01655, EC 3.5.4.9). Catalysed by methylenetetrahydrofolate dehydrogenase (NADP+) / methenyltetrahydrofolate cyclohydrolase: folD.
Step 4: 10-Formyltetrahydrofolate <=> Tetrahydrofolate. Tetrahydrofolate + Formate + ATP <=> ADP + Orthophosphate + 10-Formyltetrahydrofolate (R00943, EC 6.3.4.3). Catalysed by formate--tetrahydrofolate ligase: NE851_27095.

Betaine biosynthesis, choline => betaine (module M00555, complete in this genome):
Step 1: Choline => Betaine aldehyde. Choline + Acceptor <=> Betaine aldehyde + Reduced acceptor (R01025, EC 1.1.99.1). Catalysed by choline dehydrogenase: betA (NE851_15915).
Step 2: Betaine aldehyde => Betaine. Betaine aldehyde + NAD+ + H2O <=> Betaine + NADH + 2 H+ (R02565, EC 1.2.1.8). Catalysed by betaine-aldehyde dehydrogenase: betB (NE851_15920), NE851_33545. Alternatively: Betaine aldehyde + NADP+ + H2O <=> Betaine + NADPH + 2 H+ (R02566, EC 1.2.1.8). Catalysed by betaine-aldehyde dehydrogenase: betB, NE851_33545.

Methionine degradation (module M00035, partly present):
Step 1: L-Methionine => S-Adenosyl-L-methionine. Orthophosphate + Diphosphate + S-Adenosyl-L-methionine <=> ATP + L-Methionine + H2O (R00177, EC 2.5.1.6). Catalysed by S-adenosylmethionine synthetase: metK (NE851_11905).
Step 2: S-Adenosyl-L-methionine => S-Adenosyl-L-homocysteine. Reaction R04858. No gene is listed for this step.
Step 3: S-Adenosyl-L-homocysteine => L-Homocysteine. S-Adenosyl-L-homocysteine + H2O <=> Adenosine + L-Homocysteine (R00192, EC 3.13.2.1). Catalysed by adenosylhomocysteinase: ahcY (NE851_09885), NE851_14250.
Step 4: L-Serine + L-Homocysteine => L-Cystathionine. Reaction R01290. No gene is listed for this step.

Further reactions:
- 5-Methyltetrahydrofolate <=> Tetrahydrofolate. 5-Methyltetrahydrofolate + L-Homocysteine <=> Tetrahydrofolate + L-Methionine (R00946, EC 2.1.1.13). Catalysed by 5-methyltetrahydrofolate--homocysteine methyltransferase: metH (NE851_26265).
- Tetrahydrofolate <=> 5,10-Methylenetetrahydrofolate. [Protein]-S8-aminomethyldihydrolipoyllysine + Tetrahydrofolate <=> Dihydrolipoylprotein + 5,10-Methylenetetrahydrofolate + Ammonia (R04125, EC 2.1.2.10). Catalysed by glycine cleavage system T protein (aminomethyltransferase): gcvT (NE851_21770).
- 5,10-Methylenetetrahydrofolate <=> Dihydrofolate. dUMP + 5,10-Methylenetetrahydrofolate <=> Dihydrofolate + dTMP (R02101, EC 2.1.1.45). Catalysed by thymidylate synthase: NE851_23625, NE851_25725.
- Dihydrofolate <=> Tetrahydrofolate. Tetrahydrofolate + NAD+ <=> Dihydrofolate + NADH + H+ (R00936, EC 1.5.1.3). Catalysed by dihydrofolate reductase: NE851_25720.
- Dihydrofolate <=> Tetrahydrofolate. Tetrahydrofolate + NADP+ <=> Dihydrofolate + NADPH + H+ (R00939, EC 1.5.1.3). Catalysed by dihydrofolate reductase: NE851_25720.
- 5,10-Methylenetetrahydrofolate => 5-Methyltetrahydrofolate. 5-Methyltetrahydrofolate + NAD+ <=> 5,10-Methylenetetrahydrofolate + NADH + H+ (R07168, EC 1.5.1.54). Catalysed by methylenetetrahydrofolate reductase (NADH): metF (NE851_26110), NE851_32400.
- 5,10-Methenyltetrahydrofolate => Folinic acid. Folinic acid <=> 5,10-Methenyltetrahydrofolate + H2O (R02300, EC 2.1.2.10). Catalysed by glycine cleavage system T protein (aminomethyltransferase): gcvT.
- Folinic acid => 5,10-Methenyltetrahydrofolate. ATP + Folinic acid + H+ <=> ADP + Orthophosphate + 5,10-Methenyltetrahydrofolate (R02301, EC 6.3.3.2). Catalysed by 5-formyltetrahydrofolate cyclo-ligase: NE851_29075.
- 5,10-Methenyltetrahydrofolate => Tetrahydrofolate. 5'-Phosphoribosylglycinamide + 5,10-Methenyltetrahydrofolate + H2O <=> 5'-Phosphoribosyl-N-formylglycinamide + Tetrahydrofolate (R04326, EC 2.1.2.2). Catalysed by phosphoribosylglycinamide formyltransferase 1: purN (NE851_17760).
- 10-Formyltetrahydrofolate => Tetrahydrofolate. 10-Formyltetrahydrofolate + H2O <=> Formate + Tetrahydrofolate (R00944, EC 3.5.1.10). Catalysed by formyltetrahydrofolate deformylase: purU (NE851_05400), purU (NE851_11170), purU (NE851_32405).
- 10-Formyltetrahydrofolate <=> Tetrahydrofolate. 10-Formyltetrahydrofolate + 5'-Phosphoribosylglycinamide <=> Tetrahydrofolate + 5'-Phosphoribosyl-N-formylglycinamide (R04325, EC 2.1.2.2). Catalysed by phosphoribosylglycinamide formyltransferase 1: purN.
- 10-Formyltetrahydrofolate <=> Tetrahydrofolate. 10-Formyltetrahydrofolate + 1-(5'-Phosphoribosyl)-5-amino-4-imidazolecarboxamide <=> Tetrahydrofolate + 1-(5'-Phosphoribosyl)-5-formamido-4-imidazolecarboxamide (R04560, EC 2.1.2.3). Catalysed by phosphoribosylaminoimidazolecarboxamide formyltransferase / IMP cyclohydrolase: purH (NE851_09625).
- Folate => Tetrahydrofolate. Tetrahydrofolate + 2 NAD+ <=> Folate + 2 NADH + 2 H+ (R00937, EC 1.5.1.3). Catalysed by dihydrofolate reductase: NE851_25720.
- Folate => Tetrahydrofolate. Tetrahydrofolate + 2 NADP+ <=> Folate + 2 NADPH + 2 H+ (R00940, EC 1.5.1.3). Catalysed by dihydrofolate reductase: NE851_25720.
- Folate <=> Dihydrofolate. Dihydrofolate + NAD+ <=> Folate + NADH + H+ (R02235, EC 1.5.1.3). Catalysed by dihydrofolate reductase: NE851_25720.
- Folate <=> Dihydrofolate. Dihydrofolate + NADP+ <=> Folate + NADPH + H+ (R02236, EC 1.5.1.3). Catalysed by dihydrofolate reductase: NE851_25720.

Other genes on the map:
- gcvP (NE851_21780): aminomethyl-transferring glycine dehydrogenase [K00281; EC 1.4.4.2]
- lpdA (NE851_00515): dihydrolipoyl dehydrogenase [K00382; EC 1.8.1.4]
- lpdA (NE851_20190): dihydrolipoyl dehydrogenase [K00382; EC 1.8.1.4]
- lpdA (NE851_31445): dihydrolipoyl dehydrogenase [K00382; EC 1.8.1.4]
- gcvH (NE851_21775): glycine cleavage system protein GcvH [K02437]

Modules complete in this genome:
- Tetrahydrofolate biosynthesis, GTP => THF (M00126)
- C1-unit interconversion, prokaryotes (M00140)
- Betaine biosynthesis, choline => betaine (M00555)
- Glycine cleavage system (M00621)
